One subsystem of EMBL GEMs Lactobacillus mellifer Bin4, a genome-scale metabolic model of Lactobacillus mellifer Bin4: 10 reactions and 12 genes.
The model file names no subsystems; reactions are grouped by the subsystem or pathway that their identifiers have in BiGG, VMH, KEGG or MetaCyc, so a group may be only a fragment of its pathway.

1. 2-dehydro-3-deoxy-phosphogluconate aldolase, EC 4.1.2.55
   2-Dehydro-3-deoxy-D-gluconate 6-phosphate => Glyceraldehyde 3-phosphate + Pyruvate  (cytosol)
   Genes: WP_046317521.1

2. Transaldolase, EC 2.2.1.2
   Glyceraldehyde 3-phosphate + Sedoheptulose 7-phosphate <=> D-Erythrose 4-phosphate + D-Fructose 6-phosphate  (cytosol)
   Genes: WP_046315237.1 or WP_046317767.1

3. Transketolase, EC 2.2.1.1
   D-Erythrose 4-phosphate + D-Xylulose 5-phosphate <=> D-Fructose 6-phosphate + Glyceraldehyde 3-phosphate  (cytosol)
   Genes: WP_046317765.1

4. Transketolase, EC 2.2.1.1
   Alpha-D-Ribose 5-phosphate + D-Xylulose 5-phosphate <=> Glyceraldehyde 3-phosphate + Sedoheptulose 7-phosphate  (cytosol)
   Genes: WP_046317765.1

5. Glucose 6-phosphate dehydrogenase, EC 1.1.1.49
   D-Glucose 6-phosphate + NADP+ <=> 6-phospho-D-glucono-1,5-lactone + H+ + NADPH  (cytosol)
   Genes: WP_046315778.1

6. 6-phosphogluconolactonase, EC 3.1.1.31
   6-phospho-D-glucono-1,5-lactone + H2O => 6-Phospho-D-gluconate + H+  (cytosol)
   Genes: WP_046316954.1 or WP_052725158.1

7. Phosphogluconate dehydrogenase, EC 1.1.1.44
   6-Phospho-D-gluconate + NADP+ => CO2 + NADPH + D-Ribulose 5-phosphate  (cytosol)
   Genes: WP_046316038.1

8. Ribulose 5-phosphate 3-epimerase, EC 5.1.3.1
   D-Ribulose 5-phosphate <=> D-Xylulose 5-phosphate  (cytosol)
   Genes: WP_046316301.1

9. Ribose-5-phosphate isomerase, EC 5.3.1.6
   Alpha-D-Ribose 5-phosphate <=> D-Ribulose 5-phosphate  (cytosol)
   Genes: WP_046315684.1 or WP_046317769.1

10. Glucose 6 phosphate isomerase, EC 5.3.1.9
   D-Glucose 6-phosphate <=> Beta D glucose 6 phosphate  (cytosol)
   Genes: WP_046316804.1

Subsystem: Pentose phosphate pathway